Organism: Brassica rapa
Source: PlantRegMap
Method: promoter motif matches that lie in conserved elements or pass the FunTFBS conservation filter

Targets with a functional binding site (FunTFBS) (39):
LOC103828066, LOC103828714, LOC103830515, LOC103831192, LOC103832169, LOC103832358, LOC103833109, LOC103834606, LOC103834938, LOC103835503, LOC103835533, LOC103836715, LOC103836747, LOC103840794, LOC103840829, LOC103842245, LOC103845037, LOC103845592, LOC103847473, LOC103850493, LOC103851031, LOC103854302, LOC103857013, LOC103858828, LOC103859321,
LOC103859629, LOC103862060, LOC103864560, LOC103866561, LOC103867494, LOC103870985, LOC103871005, LOC103871280, LOC103871601, LOC103872165, LOC103873947, LOC103874147, LOC103874969, LOC103874970

Targets with a motif in a conserved element (181):
LOC103862613, LOC103862029, LOC103851491, LOC103874539, LOC103852640, LOC103857634, LOC103831561, LOC103858063, LOC103831784, LOC103828394, LOC103869966, LOC103859710, LOC103858847, LOC103836867, LOC103833041, LOC103852182, LOC103846584, LOC103860855, LOC103867036, LOC103835300, LOC103872767, LOC103855584, LOC103867534, LOC103871288, LOC103861525,
LOC103828112, LOC103836157, LOC103853207, LOC103837567, LOC103840719, LOC103855102, LOC103844550, LOC103866238, LOC103830375, LOC103866085, LOC103837892, LOC103871311, LOC103869297, LOC103828320, LOC103834999, LOC103840120, LOC103843366, LOC103854402, LOC103856604, TRNAR-ACG, LOC103830464, LOC103842140, LOC103857636, LOC103834567, LOC103854451,
LOC103851195, LOC103871966, LOC103853331, LOC103845260, LOC103840902, LOC103837902, LOC103834099, LOC103873759, LOC103835459, LOC103870207, LOC103868245, LOC103835302, LOC103830343, LOC103870446, LOC103869213, LOC103836576, MIR5725, LOC103836718, LOC103833017, LOC103834635, LOC103861204, LOC103837509, LOC103870535, LOC103866430, LOC103829700,
LOC103852223, LOC103873821, LOC103842027, LOC103837063, LOC103856060, LOC103850004, LOC103873002, LOC103852955, TRNAR-UCU, LOC103834098, TRNAR-CCG, LOC103863079, LOC103875150, LOC103847191, LOC103833012, LOC103858848, LOC103859709, LOC103838095, LOC103843479, LOC103863434, LOC103874856, LOC103838293, LOC103862767, LOC103851929, LOC103855743,
LOC103831669, LOC103837511, LOC103873128, LOC103846509, LOC103870533, LOC103842567, LOC103856701, LOC103872680, LOC103858745, LOC103858845, LOC103861031, LOC103872781, LOC103831616, LOC103874540, LOC103870210, LOC103859790, LOC103859575, LOC103853670, LOC103836959, LOC103845258, LOC103856603, LOC103828959, LOC103855224, LOC103845153, LOC103830979,
LOC103856956, LOC103862039, LOC103858746, LOC103860609, LOC103853399, LOC103838564, LOC103844334, LOC103843391, LOC103865212, LOC103866844, LOC103865573, LOC103871566, LOC103866240, LOC103842096, LOC103871076, LOC103866245, LOC103873740, LOC103840557, LOC103865269, LOC103830650, LOC103868076, LOC103874665, LOC103856835, LOC103838086, LOC103851379,
LOC103857679, LOC103864071, LOC103839623, LOC103840755, LOC103842644, LOC103855813, LOC103851849, LOC103873861, LOC103830896, LOC103831820, LOC103835390, LOC103857399, LOC103836290, LOC103842098, LOC103856071, LOC103862844, LOC103845812, LOC103864547, LOC103868215, LOC103873859, LOC103873001, LOC103830180, LOC103837674, MIR5720, LOC103867504,
LOC103847991, LOC103853139, LOC103836719, LOC103866385, LOC103871607, LOC103847102

Regulon: LOC103842669 targets
Product: transcription factor MYB1R1
